A KEGG organism pathway
Organism: Symphalangus syndactylus (siamang) (Eukaryotes > Animals > Mammals > Primates)
Genes are placed on KEGG's reference pathway by orthology. The organism may not use every step.

Interactions and regulation (reference wiring, genes placed by orthology)
- BTRC group (BTRC, FBXW11, SKP1, CUL1, RBX1, 129481902 [SKP1]) inhibits CD4 by ubiquitination.
- CXCR4 activates GNAI2 group (GNAI2, GNAI1, GNAI3, GNAO1), GNAQ/GNA11 and GNB1 group (GNB1, GNB2, GNB5, GNG3, GNG4, GNG7, GNG8, GNG10, GNG11, GNG12, GNG13, GNGT1, GNGT2, 129479145 [GNG5], 129479644 [GNG5]).
- CXCR4 indirectly activates TNF.
- GNAI2 group activates PIK3CD group (PIK3CD, PIK3CB, PIK3CA, PIK3R2, PIK3R1, PIK3R3).
- PIK3CD group activates PTK2 and HRAS/KRAS/NRAS.
- PIK3CD group activates Phosphatidylinositol-3,4,5-trisphosphate.
- Phosphatidylinositol-3,4,5-trisphosphate activates AKT3/AKT2/AKT1.
- AKT3/AKT2/AKT1 inhibits BAD by phosphorylation.
- AKT3/AKT2/AKT1 indirectly activates MTOR and NFKB1/RELA.
- MTOR activates RPS6KB1/RPS6KB2 by phosphorylation.
- NFKB1/RELA indirectly activates FOS/JUN.
- PTK2 activates PTK2B.
- PTK2B binds PXN and CRKL/CRK.
- HRAS/KRAS/NRAS activates RAF1.
- RAF1 activates MAP2K1/MAP2K2 by phosphorylation.
- MAP2K1/MAP2K2 activates MAPK1/MAPK3 by phosphorylation.
- GNAQ/GNA11 activates PLCG1/PLCG2.
- PLCG1/PLCG2 activates D-myo-Inositol 1,4,5-trisphosphate and Diacylglycerol.
- Diacylglycerol indirectly activates PRKCA/PRKCB/PRKCG.
- D-myo-Inositol 1,4,5-trisphosphate activates ITPR1/ITPR2/ITPR3.
- TNF activates TNFRSF1B.
- TNFRSF1B indirectly inhibits BCL2L1.
- GNB1 group activates RAC1/RAC2/RAC3.
- RAC1/RAC2/RAC3 activates PAK1 group (PAK1, PAK2, PAK3, PAK5, PAK6).
- PAK1 group activates LIMK1/LIMK2.
- LIMK1/LIMK2 activates CFL1/CFL2.
- CCR5 activates GNAI2 group, GNAQ/GNA11 and GNB1 group.
- CCR5 indirectly activates TNF.
- Calcium cation activates CALM3 group (CALM3, CALM2, CALML6, CALML4, CALM1, CALML3, CALML5, 129463819 [CALM]) and PRKCA/PRKCB/PRKCG.
- CALM3 group binds PPP3CB group (PPP3CB, PPP3CC, PPP3CA, PPP3R1, PPP3R2).
- PPP3CB group activates NFATC1 group (NFATC1, NFATC2, NFATC3, NFATC4) by dephosphorylation.
- TLR2 activates MYD88.
- MYD88 activates the complex of IRAK1 + IRAK4.
- The complex of IRAK1 + IRAK4 activates TRAF6.
- TRAF6 activates the complex of MAP3K7 + TAB1 + TAB2.
- The complex of MAP3K7 + TAB1 + TAB2 activates CHUK/IKBKB/IKBKG.
- The complex of MAP3K7 + TAB1 + TAB2 indirectly activates MAPK1/MAPK3, MAPK12 group (MAPK12, MAPK11, MAPK13, MAPK14) and MAPK8/MAPK9/MAPK10.
- MAPK12 group activates FOS/JUN.
- FOS/JUN induces expression of TNF.
- TLR4 activates MYD88.
- NFKB1/RELA induces expression of IFNA6 group (IFNA6, 129490328 [IFNA], 129490329 [IFNA], 129490331 [IFNA], 129490333 [IFNA], 129490334 [IFNA], 129490335 [IFNA], 129490336 [IFNA], 129490337 [IFNA], 129490338 [IFNA], 129490339 [IFNA]), IFNB1 and TNF.
- CGAS activates Cyclic GMP-AMP.
- Cyclic GMP-AMP activates STING1.
- STING1 activates TBK1.
- TBK1 activates IRF3 by phosphorylation.
- IRF3 induces expression of IFNA6 group, IFNB1, APOBEC3H group (APOBEC3H, APOBEC3D, APOBEC3A, 129468125 [APOBEC3], 129468230 [APOBEC3], 129468233 [APOBEC3]), SAMHD1 and BST2.
- The complex of RIPK1 + TRADD + TRAF5 + TRAF2 activates CHUK/IKBKB/IKBKG, MAP2K3/MAP2K6 and MAP2K7.
- MAP2K7 activates MAPK8/MAPK9/MAPK10 by phosphorylation.
- MAPK8/MAPK9/MAPK10 activates FOS/JUN.
- MAP2K3/MAP2K6 activates MAPK12 group by phosphorylation.
- The complex of FADD + TRADD activates CASP8.
- CASP8 activates CASP3 and BID.
- BID activates BAX and BAK1.
- BAK1 activates CYCS group (CYCS, 129457780 [CYC], 129464216 [CYC], 129473235 [CYC], 129476232 [CYC], 129479615 [CYC], 129484990 [CYC], 129487637 [CYC], 129488785 [CYC], 129492210 [CYC]).
- CYCS group activates CASP9.
- CASP9 activates CASP3.
- BAX activates CYCS group.
- BAD inhibits BCL2.
- BCL2 inhibits BAX and BAK1.
- The complex of CUL4A/CUL4B + DDB1 + DCAF1 indirectly activates ATM/ATR.
- ATM/ATR activates CHEK1 by phosphorylation.
- CHEK1 activates WEE1/WEE2 by phosphorylation.
- CHEK1 inhibits CDC25C by phosphorylation.
- CDC25C activates CDK1 by dephosphorylation.
- WEE1/WEE2 inhibits CDK1 by phosphorylation.
- CD3E group (CD3E, CD3G, CD3D, CD247, 129490631 [TRAV], 129485459 [TRBV], 129485462 [TRBV]) indirectly inhibits FASLG.
- The complex of TAP1/TAP2 + TAPBP binds the complex of PDIA3 + CALR/129468949 [CALR].
- The complex of PDIA3 + CALR/129468949 [CALR] binds 129473036 [MHC1] group (129473036 [MHC1], 129473817 [MHC1], 129473821 [MHC1], 129473822 [MHC1], 129473824 [MHC1], 129473827 [MHC1]).
- 129473036 [MHC1] group binds B2M.
- 129473036 [MHC1] group changes state to 129473036 [MHC1] group.
- 129473036 [MHC1] group binds AP1B1 group (AP1B1, AP1G2, AP1G1, AP1M2, AP1M1, AP1S2, AP1S1, AP1S3).
- The complex of ELOB/129478599 [ELOB]/129486990 [ELOB] + CUL5 + ELOC group (ELOC, 129465063 [ELOC], 129481785 [ELOC], 129484584 [ELOC], 134734606 [ELOC]) + RNF7 activates APOBEC3H group by ubiquitination.

Genes
- PIK3CD (129472333): (RefSeq) phosphatidylinositol 4,5-bisphosphate 3-kinase catalytic subunit delta isoform isoform X3 [K00922; EC 2.7.1.153]
- PIK3CB (129491246): (RefSeq) phosphatidylinositol 4,5-bisphosphate 3-kinase catalytic subunit beta isoform isoform X1 [K00922; EC 2.7.1.153]
- PIK3CA (134733102): (RefSeq) phosphatidylinositol 4,5-bisphosphate 3-kinase catalytic subunit alpha isoform isoform X1 [K00922; EC 2.7.1.153]
- PLCG1 (129474522): (RefSeq) 1-phosphatidylinositol 4,5-bisphosphate phosphodiesterase gamma-1 isoform X3 [K01116; EC 3.1.4.11]
- CDK1 (129480527): cyclin-dependent kinase 1 [K02087; EC 2.7.11.22, 2.7.11.23]
- BAD (129460822): Bcl-2-antagonist of cell death [K02158]
- BAX (129459988): apoptosis regulator BAX [K02159]
- BCL2 (129492166): apoptosis regulator Bcl-2 [K02161]
- CALM3 (129459508): (RefSeq) calmodulin-3 [K02183]
- CALM2 (129461642): (RefSeq) calmodulin-2 isoform X1 [K02183]
- 129463819: calmodulin-like [K02183]
- CALML6 (129472275): (RefSeq) calmodulin-like protein 6 isoform X1 [K02183]
- CALML4 (129482345): (RefSeq) calmodulin-like protein 4 isoform X2 [K02183]
- CALM1 (129487544): (RefSeq) calmodulin-1 [K02183]
- CALML3 (129491721): (RefSeq) calmodulin-like protein 3 isoform X1 [K02183]
- CALML5 (129492035): (RefSeq) calmodulin-like protein 5 [K02183]
- CASP3 (129481304): caspase 3 [K02187; EC 3.4.22.56]
- CHEK1 (129479838): serine/threonine-protein kinase CHEK1 [K02216; EC 2.7.11.1]
- FADD (129478993): FAS-associated death domain protein [K02373]
- NFKB1 (129492054): nuclear factor NF-kappa-B p105 subunit [K02580]
- PIK3R2 (129460949): (RefSeq) phosphatidylinositol 3-kinase regulatory subunit beta [K02649]
- PIK3R1 (129467232): (RefSeq) phosphatidylinositol 3-kinase regulatory subunit alpha isoform X1 [K02649]
- PIK3R3 (129469116): (RefSeq) phosphatidylinositol 3-kinase regulatory subunit gamma isoform X1 [K02649]
- PRKCA (129462898): (RefSeq) protein kinase C alpha type isoform X1 [K02677; EC 2.7.11.13]
- HRAS (129471483): (RefSeq) GTPase HRas isoform X2 [K02833]
- RIPK1 (129473776): receptor-interacting serine/threonine-protein kinase 1 [K02861; EC 2.7.11.1]
- 129481902: S-phase kinase-associated protein 1-like isoform X2 [K03094]
- SKP1 (129492797): (RefSeq) S-phase kinase-associated protein 1 [K03094]
- TNF (129473430): tumor necrosis factor superfamily, member 2 [K03156]
- TRADD (129492987): tumor necrosis factor receptor type 1-associated DEATH domain protein [K03171]
- TRAF2 (129478662): TNF receptor-associated factor 2 [K03173; EC 2.3.2.27]
- TRAF6 (129484229): (RefSeq) TNF receptor-associated factor 6 isoform X1 [K03175; EC 2.3.2.27]
- CUL1 (129485163): cullin 1 [K03347]
- BTRC (129467217): F-box and WD-40 domain protein 1/11 [K03362]
- FBXW11 (129486013): F-box and WD-40 domain protein 1/11 [K03362]
- RBX1 (129467895): E3 ubiquitin-protein ligase RBX1 [K03868; EC 2.3.2.32]
- 129465063: elongin-C [K03872]
- 129481785: elongin-C [K03872]
- 129484584: elongin-C [K03872]
- ELOC (129486514): elongin-C [K03872]
- 134734606: elongin-C [K03872]
- ELOB (129461511): elongin-B [K03873]
- 129478599: elongin-B [K03873]
- 129486990: elongin-B [K03873]
- CCR5 (129483072): C-C chemokine receptor type 5 [K04180]
- CXCR4 (129472372): C-X-C chemokine receptor type 4 [K04189]
- GNG12 (134734051): guanine nucleotide-binding protein G(I)/G(S)/G(O) subunit gamma-12 [K04347]
- PPP3CB (129481018): serine/threonine-protein phosphatase 2B catalytic subunit [K04348; EC 3.1.3.16]
- PPP3CC (129491385): serine/threonine-protein phosphatase 2B catalytic subunit [K04348; EC 3.1.3.16]
- PPP3CA (129492063): serine/threonine-protein phosphatase 2B catalytic subunit [K04348; EC 3.1.3.16]
- RAF1 (129471104): RAF proto-oncogene serine/threonine-protein kinase [K04366; EC 2.7.11.1]
- MAP2K1 (129482364): mitogen-activated protein kinase kinase 1 [K04368; EC 2.7.12.2]
- MAP2K2 (129466637): mitogen-activated protein kinase kinase 2 [K04369; EC 2.7.12.2]
- MAPK1 (129467682): mitogen-activated protein kinase 1/3 [K04371; EC 2.7.11.24]
- MAPK3 (129492526): mitogen-activated protein kinase 1/3 [K04371; EC 2.7.11.24]
- FOS (129487641): (RefSeq) protein C-Fos isoform X1 [K04379]
- FASLG (134734793): tumor necrosis factor ligand superfamily member 6 [K04389]
- RAC1 (129489573): (RefSeq) ras-related C3 botulinum toxin substrate 1 isoform X2 [K04392]
- CASP8 (129488275): caspase 8 [K04398; EC 3.4.22.61]
- CASP9 (129472509): caspase 9 [K04399; EC 3.4.22.62]
- TAB1 (129468541): TAK1-binding protein 1 [K04403]
- TAB2 (129475068): TAK1-binding protein 2 [K04404]
- PAK1 (129484659): (RefSeq) serine\/threonine-protein kinase PAK 1 isoform X1 [K04409; EC 2.7.11.1]
- PAK2 (134733210): p21-activated kinase 2 [K04410; EC 2.7.11.1]
- MAP3K7 (129470879): mitogen-activated protein kinase kinase kinase 7 [K04427; EC 2.7.11.25]
- MAP2K7 (129459372): mitogen-activated protein kinase kinase 7 [K04431; EC 2.7.12.2]
- MAP2K3 (129461583): mitogen-activated protein kinase kinase 3 [K04432; EC 2.7.12.2]
- MAP2K6 (129461683): mitogen-activated protein kinase kinase 6 [K04433; EC 2.7.12.2]
- CRKL (129467689): C-crk adapter molecule crk [K04438]
- CRK (129469574): C-crk adapter molecule crk [K04438]
- MAPK8 (129480890): mitogen-activated protein kinase 8/9/10 (c-Jun N-terminal kinase) [K04440; EC 2.7.11.24]
- MAPK9 (129485903): mitogen-activated protein kinase 8/9/10 (c-Jun N-terminal kinase) [K04440; EC 2.7.11.24]
- MAPK10 (129492160): mitogen-activated protein kinase 8/9/10 (c-Jun N-terminal kinase) [K04440; EC 2.7.11.24]
- MAPK12 (129468569): p38 MAP kinase [K04441; EC 2.7.11.24]
- MAPK11 (129468570): p38 MAP kinase [K04441; EC 2.7.11.24]
- MAPK13 (129473645): p38 MAP kinase [K04441; EC 2.7.11.24]
- MAPK14 (129473646): p38 MAP kinase [K04441; EC 2.7.11.24]
- NFATC1 (129491438): nuclear factor of activated T-cells, cytoplasmic 1 [K04446]
- JUN (129458421): transcription factor AP-1 [K04448]
- AKT3 (129458783): RAC serine/threonine-protein kinase [K04456; EC 2.7.11.1]
- AKT2 (129466472): RAC serine/threonine-protein kinase [K04456; EC 2.7.11.1]
- AKT1 (129487386): RAC serine/threonine-protein kinase [K04456; EC 2.7.11.1]
- CHUK (129467595): inhibitor of nuclear factor kappa-B kinase subunit alpha [K04467; EC 2.7.11.10]
- GNAO1 (129457763): guanine nucleotide-binding protein G(o) subunit alpha [K04534]
- GNB1 (129472317): guanine nucleotide-binding protein G(I)/G(S)/G(T) subunit beta-1 [K04536]
- GNB2 (129489668): guanine nucleotide-binding protein G(I)/G(S)/G(T) subunit beta-2 [K04537]
- GNB5 (129482781): guanine nucleotide-binding protein subunit beta-5 [K04539]
- GNG3 (129489950): guanine nucleotide-binding protein G(I)/G(S)/G(O) subunit gamma-3 [K04540]
- GNG4 (129458224): guanine nucleotide-binding protein G(I)/G(S)/G(O) subunit gamma-4 [K04541]
- 129479145: guanine nucleotide-binding protein G(I)/G(S)/G(O) subunit gamma-5 [K04542]
- 129479644: guanine nucleotide-binding protein G(I)/G(S)/G(O) subunit gamma-5 [K04542]
- GNG7 (129466550): guanine nucleotide-binding protein G(I)/G(S)/G(O) subunit gamma-7 [K04543]
- GNG8 (129459512): guanine nucleotide-binding protein G(I)/G(S)/G(O) subunit gamma-8 [K04544]
- GNG10 (129479028): guanine nucleotide-binding protein G(I)/G(S)/G(O) subunit gamma-10 [K04545]
- GNG11 (129479491): guanine nucleotide-binding protein G(I)/G(S)/G(O) subunit gamma-11 [K04546]
- GNG13 (129462349): guanine nucleotide-binding protein G(I)/G(S)/G(O) subunit gamma-13 [K04547]
- GNGT1 (129478379): guanine nucleotide-binding protein G(T) subunit gamma-T1 [K04548]
- GNGT2 (129470675): guanine nucleotide-binding protein G(I)/G(S)/G(O) subunit gamma-T2 [K04549]
- BCL2L1 (129474717): Bcl-2-like 1 (apoptosis regulator Bcl-X) [K04570]
- GNAI2 (129481247): guanine nucleotide-binding protein G(i) subunit alpha [K04630]
- GNAI1 (129484814): guanine nucleotide-binding protein G(i) subunit alpha [K04630]
- GNAI3 (134733802): guanine nucleotide-binding protein G(i) subunit alpha [K04630]
- GNAQ (129479294): guanine nucleotide-binding protein G(q) subunit alpha [K04634]
- GNA11 (129465309): guanine nucleotide-binding protein subunit alpha-11 [K04635]
- RPS6KB1 (129469761): ribosomal protein S6 kinase beta [K04688; EC 2.7.11.1]
- RPS6KB2 (129478361): ribosomal protein S6 kinase beta [K04688; EC 2.7.11.1]
- BID (129468118): BH3 interacting domain death agonist [K04726]
- ATM (129479608): serine-protein kinase ATM [K04728; EC 2.7.11.1]
- MYD88 (129484663): myeloid differentiation primary response protein MyD88 [K04729]
- IRAK1 (129475749): interleukin-1 receptor-associated kinase 1 [K04730; EC 2.7.11.1]
- IRAK4 (129466354): interleukin-1 receptor-associated kinase 4 [K04733; EC 2.7.11.1]
- NFKBIA (129489215): (RefSeq) NF-kappa-B inhibitor alpha [K04734]
- RELA (129469920): transcription factor p65 [K04735]
- ITPR1 (129471345): inositol 1,4,5-triphosphate receptor type 1 [K04958]
- ITPR2 (129483233): inositol 1,4,5-triphosphate receptor type 2 [K04959]
- ITPR3 (129473782): inositol 1,4,5-triphosphate receptor type 3 [K04960]
- TNFRSF1B (129472061): tumor necrosis factor receptor superfamily member 1B [K05141]
- TBK1 (129466309): (RefSeq) serine\/threonine-protein kinase TBK1 isoform X2 [K05410; EC 2.7.11.10]
- IRF3 (129459934): (RefSeq) interferon regulatory factor 3 isoform X1 [K05411]
- 129490328: interferon alpha [K05414]
- 129490329: interferon alpha [K05414]
- IFNA6 (129490330): interferon alpha [K05414]
- 129490331: interferon alpha [K05414]
- 129490333: interferon alpha [K05414]
- 129490334: interferon alpha [K05414]
- 129490335: interferon alpha [K05414]
- 129490336: interferon alpha [K05414]
- 129490337: interferon alpha [K05414]
- 129490338: interferon alpha [K05414]
- 129490339: interferon alpha [K05414]
- IFNB1 (129490755): interferon beta [K05415]
- TAP1 (129472995): ATP-binding cassette, subfamily B (MDR/TAP), member 2 [K05653; EC 7.4.2.14]
- TAP2 (129473270): ATP-binding cassette, subfamily B (MDR/TAP), member 3 [K05654; EC 7.4.2.14]
- PTK2 (129486857): focal adhesion kinase 1 [K05725; EC 2.7.10.2]
- PAK3 (129475120): p21-activated kinase 3 [K05733; EC 2.7.11.1]
- PAK6 (129482633): p21-activated kinase 6 [K05735; EC 2.7.11.1]
- PAK5 (129474734): p21-activated kinase 5 [K05736; EC 2.7.11.1]
- LIMK1 (129489766): LIM domain kinase 1 [K05743; EC 2.7.11.1]
- LIMK2 (129468612): LIM domain kinase 2 [K05744; EC 2.7.11.1]
- PXN (129459878): paxillin [K05760]
- CFL1 (129471328): (RefSeq) cofilin-1 isoform X1 [K05765]
- CFL2 (129489228): (RefSeq) cofilin-2 isoform X1 [K05765]
- PLCG2 (129493473): (RefSeq) 1-phosphatidylinositol 4,5-bisphosphate phosphodiesterase gamma-2 isoform X1 [K05859; EC 3.1.4.11]
- CDC25C (129486336): M-phase inducer phosphatase 3 [K05867; EC 3.1.3.48]
- CCNB1 (129468025): G2/mitotic-specific cyclin-B1 [K05868]
- PTK2B (129491434): focal adhesion kinase 2 [K05871; EC 2.7.10.2]
- PPP3R1 (129462639): serine/threonine-protein phosphatase 2B regulatory subunit [K06268]
- PPP3R2 (129479089): serine/threonine-protein phosphatase 2B regulatory subunit [K06268]
- CD3D (129479736): T-cell surface glycoprotein CD3 delta chain [K06450]
- CD3E (129479735): T-cell surface glycoprotein CD3 epsilon chain [K06451]
- CD3G (129479734): T-cell surface glycoprotein CD3 gamma chain [K06452]
- CD247 (134734005): CD3Z antigen, zeta polypeptide [K06453]
- CD4 (129481919): T-cell surface glycoprotein CD4 [K06454]
- WEE1 (129484423): wee1-like protein kinase [K06632; EC 2.7.11.1]
- WEE2 (129485097): wee1-like protein kinase [K06632; EC 2.7.11.1]
- ATR (129491198): serine/threonine-protein kinase ATR [K06640; EC 2.7.11.1]
- BST2 (129460864): bone marrow stromal cell antigen 2 [K06731]
- 129473036: MHC class I antigen [K06751]
- 129473817: MHC class I antigen [K06751]
- 129473821: MHC class I antigen [K06751]
- 129473822: MHC class I antigen [K06751]
- 129473824: MHC class I antigen [K06751]
- 129473827: MHC class I antigen [K06751]
- MTOR (129472588): (RefSeq) serine\/threonine-protein kinase mTOR isoform X1 [K07203; EC 2.7.11.1]
- IKBKB (129491548): inhibitor of nuclear factor kappa-B kinase subunit beta [K07209; EC 2.7.11.10]
- IKBKG (129476172): inhibitor of nuclear factor kappa-B kinase subunit gamma [K07210]
- KRAS (129483245): (RefSeq) GTPase KRas [K07827]
- NRAS (134734188): (RefSeq) GTPase NRas [K07828]
- RAC2 (129467714): Ras-related C3 botulinum toxin substrate 2 [K07860]
- RAC3 (129461962): Ras-related C3 botulinum toxin substrate 3 [K07861]
- B2M (129481727): beta-2-microglobulin [K08055]
- PDIA3 (129481709): (RefSeq) protein disulfide-isomerase A3 [K08056; EC 5.3.4.1]
- CALR (129459241): calreticulin [K08057]
- 129468949: calreticulin [K08057]
- TAPBP (129473738): TAP binding protein (tapasin) [K08058]
- 129457780: cytochrome c [K08738]
- 129464216: cytochrome c [K08738]
- 129473235: cytochrome c [K08738]
- 129476232: cytochrome c [K08738]
- 129479615: cytochrome c [K08738]
- 129484990: cytochrome c [K08738]
- 129487637: cytochrome c [K08738]
- 129488785: cytochrome c [K08738]
- CYCS (129490137): cytochrome c [K08738]
- 129492210: cytochrome c [K08738]
- TRAF5 (129458211): TNF receptor-associated factor 5 [K09849]
- TLR2 (129481156): (RefSeq) toll-like receptor 2 [K10159]
- TLR4 (129478959): (RefSeq) toll-like receptor 4 isoform X1 [K10160]
- CUL4A (129464128): cullin 4 [K10609]
- CUL4B (129476419): cullin 4 [K10609]
- DDB1 (129482663): DNA damage-binding protein 1 [K10610]
- RNF7 (129491218): RING-box protein 2 [K10611]
- CUL5 (129479605): cullin 5 [K10612]
- 129490631: T cell receptor alpha chain V region [K10784]
- 129485459: T-cell receptor beta chain V region [K10785]
- 129485462: T-cell receptor beta chain V region [K10785]
- DCAF1 (129480882): DDB1- and CUL4-associated factor 1 [K11789; EC 2.7.11.1]
- AP1G2 (129489335): (RefSeq) AP-1 complex subunit gamma-like 2 isoform X1 [K12391]
- AP1G1 (129492952): (RefSeq) AP-1 complex subunit gamma-1 isoform X1 [K12391]
- AP1B1 (129467396): (RefSeq) AP-1 complex subunit beta-1 isoform X1 [K12392]
- AP1M2 (129460548): (RefSeq) AP-1 complex subunit mu-2 isoform X2 [K12393]
- AP1M1 (129460793): (RefSeq) AP-1 complex subunit mu-1 isoform X1 [K12393]
- AP1S2 (129476378): (RefSeq) AP-1 complex subunit sigma-2 isoform X1 [K12394]
- AP1S1 (129489701): (RefSeq) AP-1 complex subunit sigma-1A isoform X1 [K12394]
- AP1S3 (129488505): (RefSeq) AP-1 complex subunit sigma-3 [K12395]
- STING1 (129486313): (RefSeq) stimulator of interferon genes protein [K12654]
- BAK1 (129473785): Bcl-2 homologous antagonist/killer [K14021]
- NFATC2 (129474820): nuclear factor of activated T-cells, cytoplasmic 2 [K17332]
- NFATC3 (129493265): nuclear factor of activated T-cells, cytoplasmic 3 [K17333]
- NFATC4 (129489293): nuclear factor of activated T-cells, cytoplasmic 4 [K17334]
- CGAS (129469470): cyclic GMP-AMP synthase [K17834; EC 2.7.7.86]
- APOBEC3H (129467569): C->U-editing enzyme APOBEC3 [K18750; EC 3.5.4.-]
- 129468125: C->U-editing enzyme APOBEC3 [K18750; EC 3.5.4.-]
- APOBEC3D (129468126): C->U-editing enzyme APOBEC3 [K18750; EC 3.5.4.-]
- APOBEC3A (129468129): C->U-editing enzyme APOBEC3 [K18750; EC 3.5.4.-]
- 129468230: C->U-editing enzyme APOBEC3 [K18750; EC 3.5.4.-]
- 129468233: C->U-editing enzyme APOBEC3 [K18750; EC 3.5.4.-]
- PRKCB (129457513): classical protein kinase C beta type [K19662; EC 2.7.11.13]
- PRKCG (129460671): classical protein kinase C gamma type [K19663; EC 2.7.11.13]
- CCNB2 (129482456): G2/mitotic-specific cyclin-B2 [K21770]
- CCNB3 (129476186): G2/mitotic-specific cyclin-B3 [K21771]
- SAMHD1 (129474168): deoxynucleoside triphosphate triphosphohydrolase SAMHD1 [K22544; EC 3.1.5.-]
- TAPBPL (129483492): tapasin-related protein [K28445]

This pathway is Human immunodeficiency virus 1 infection - Symphalangus syndactylus (siamang).
KEGG pathway ssyn05170
Class: Human Diseases > Infectious disease: viral
